Pathway: Selenocompound metabolism - Williamsoniiplasma somnilux
KEGG pathway esx00450
Organism: Williamsoniiplasma somnilux (Prokaryotes > Bacteria > Mycoplasmatota > Williamsoniiplasma)
Derived from the reference map by orthology, which does not show that the pathway is active here.
Class: Metabolism > Metabolism of other amino acids

Reactions
  L-Selenocysteine => L-Alanine + Hydrogen selenide. L-Selenocysteine + Reduced acceptor <=> Hydrogen selenide + L-Alanine + Acceptor (R03599, EC 4.4.1.16). Catalysed by cysteine desulfurase / selenocysteine lyase: sufS (ESOMN_v1c02530).
  L-Selenocystathionine => Selenohomocysteine. L-Selenocystathionine + H2O <=> Selenohomocysteine + Ammonia + Pyruvate (R04941, EC 4.4.1.13). Catalysed by cysteine-S-conjugate beta-lyase: patB (ESOMN_v1c03260).
  L-Selenomethionine => Selenomethionyl-tRNA(Met). ATP + L-Selenomethionine + tRNA(Met) <=> AMP + Diphosphate + Selenomethionyl-tRNA(Met) (R04773, EC 6.1.1.10). Catalysed by methionyl-tRNA synthetase: metS (ESOMN_v1c00630).
  Selenite => Hydrogen selenide. Hydrogen selenide + 3 NADP+ + 3 H2O <=> Selenite + 3 NADPH + 5 H+ (R03596, EC 1.8.1.9). Catalysed by thioredoxin reductase (NADPH): trxB (ESOMN_v1c06470).
  Methylselenic acid => Methaneselenol. 2 NADPH + 2 H+ + Methylselenic acid <=> 2 NADP+ + 2 H2O + Methaneselenol (R09372, EC 1.8.1.9). Catalysed by thioredoxin reductase (NADPH): trxB.
